A KEGG organism pathway
Organism: Mucilaginibacter ginsenosidivorax (Prokaryotes > Bacteria > Bacteroidota > Mucilaginibacter)
Projected from a reference pathway through KEGG orthologs, so not all of it need apply to this organism.

## Reaction sequence 1 (genes listed for only part of it)
Step 1: 3-Phospho-D-glycerate => 3-Phosphonooxypyruvate. 3-Phospho-D-glycerate + NAD+ <=> 3-Phosphonooxypyruvate + NADH + H+ (R01513, EC 1.1.1.95). Catalysed by D-3-phosphoglycerate dehydrogenase / 2-oxoglutarate reductase: FSB76_10560, FSB76_13425, FSB76_31505.
Step 2: 3-Phosphonooxypyruvate => O-Phospho-L-serine. O-Phospho-L-serine + 2-Oxoglutarate <=> 3-Phosphonooxypyruvate + L-Glutamate (R04173, EC 2.6.1.52). Catalysed by phosphoserine aminotransferase: serC (FSB76_31510).
Step 3: O-Phospho-L-serine => L-Serine. Reaction R00582. No gene is listed for this step.

## Reaction sequence 2 (genes listed for only part of it)
Step 1: Formaldehyde => Glycerone. Reaction R01440. No gene is listed for this step.
Step 2: Glycerone => Glycerone phosphate. Reaction R01011. No gene is listed for this step.
Step 3: Glycerone phosphate <=> D-Fructose 1,6-bisphosphate. D-Fructose 1,6-bisphosphate <=> Glycerone phosphate + D-Glyceraldehyde 3-phosphate (R01068, EC 4.1.2.13). Catalysed by fructose-bisphosphate aldolase, class I: FSB76_27845; fructose-bisphosphate aldolase, class II: fbaA (FSB76_30550).
Step 4: D-Fructose 1,6-bisphosphate => D-Fructose 6-phosphate. D-Fructose 1,6-bisphosphate + H2O <=> D-Fructose 6-phosphate + Orthophosphate (R00762, EC 3.1.3.11). Catalysed by fructose-1,6-bisphosphatase I: FSB76_04265.

## Further reactions
Glycine => L-Serine. 5,10-Methylenetetrahydrofolate + Glycine + H2O <=> Tetrahydrofolate + L-Serine (R00945, EC 2.1.2.1). Catalysed by glycine hydroxymethyltransferase: FSB76_18480.
D-Glycerate => 2-Phospho-D-glycerate. D-Glycerate + ATP <=> 2-Phospho-D-glycerate + ADP (R08572, EC 2.7.1.165). Catalysed by glycerate 2-kinase: FSB76_29910.
2-Phospho-D-glycerate <=> Phosphoenolpyruvate. 2-Phospho-D-glycerate <=> Phosphoenolpyruvate + H2O (R00658, EC 4.2.1.11). Catalysed by enolase 1/2/3: FSB76_22875.
Phosphoenolpyruvate => Oxaloacetate. Orthophosphate + Oxaloacetate <=> H2O + Phosphoenolpyruvate + CO2 (R00345, EC 4.1.1.31). Catalysed by phosphoenolpyruvate carboxylase: FSB76_05050.
Coenzyme M 7-mercaptoheptanoylthreonine-phosphate heterodisulfide => Coenzyme B + Coenzyme M. Coenzyme M 7-mercaptoheptanoylthreonine-phosphate heterodisulfide + Dihydromethanophenazine <=> Coenzyme B + Coenzyme M + Methanophenazine (R04540, EC 1.8.98.1). Catalysed by heterodisulfide reductase subunit D: FSB76_19545.
Acetate <=> Acetyl phosphate. ATP + Acetate <=> ADP + Acetyl phosphate (R00315, EC 2.7.2.1). Catalysed by acetate kinase: FSB76_24725.
Acetate <=> Acetyl-CoA. ATP + Acetate + CoA <=> AMP + Diphosphate + Acetyl-CoA (R00235, EC 6.2.1.1). Catalysed by acetyl-CoA synthetase: acs (FSB76_17875).
Phosphoenolpyruvate => (2R)-O-Phospho-3-sulfolactate. (2R)-O-Phospho-3-sulfolactate <=> Sulfite + Phosphoenolpyruvate (R07476, EC 4.4.1.19). Catalysed by phosphosulfolactate synthase: FSB76_15775.
(2R)-O-Phospho-3-sulfolactate => (2R)-3-Sulfolactate. (2R)-O-Phospho-3-sulfolactate + H2O <=> (2R)-3-Sulfolactate + Orthophosphate (R05789, EC 3.1.3.71). Catalysed by 2-phosphosulfolactate phosphatase: FSB76_15135.
D-Fructose 6-phosphate => D-Fructose 1,6-bisphosphate. ATP + D-Fructose 6-phosphate <=> ADP + D-Fructose 1,6-bisphosphate (R00756, EC 2.7.1.11). Catalysed by 6-phosphofructokinase 1: pfkA (FSB76_13155), pfkA (FSB76_20830).
L-Serine => 5,10-Methylenetetrahydromethanopterin. L-Serine + 5,6,7,8-Tetrahydromethanopterin <=> 5,10-Methylenetetrahydromethanopterin + Glycine + H2O (R09099, EC 2.1.2.1). Catalysed by glycine hydroxymethyltransferase: FSB76_18480.
2-Phospho-D-glycerate <=> 3-Phospho-D-glycerate (R01518, EC 5.4.2.11, 5.4.2.12). Catalysed by 2,3-bisphosphoglycerate-dependent phosphoglycerate mutase: gpmA (FSB76_30530); 2,3-bisphosphoglycerate-independent phosphoglycerate mutase: FSB76_06335.
S-(Hydroxymethyl)glutathione => S-Formylglutathione. S-(Hydroxymethyl)glutathione + NAD+ <=> S-Formylglutathione + NADH + H+ (R06983, EC 1.1.1.284). Catalysed by S-(hydroxymethyl)glutathione dehydrogenase / alcohol dehydrogenase: FSB76_01850.

This pathway is Methane metabolism - Mucilaginibacter ginsenosidivorax.
KEGG pathway mgk00680
Class: Metabolism > Energy metabolism

Methane is metabolized principally by methanotrophs and methanogens in the global carbon cycle. Methanotrophs consume methane as the only source of carbon, while methanogens produce methane as a metabolic byproduct. Methylotrophs, which are microorganisms that can obtain energy for growth by oxidizing one-carbon compounds, such as methanol and methane, are situated between methanotrophs and methanogens. Methanogens can obtain energy for growth by converting a limited number of substrates to methane under anaerobic conditions. Three types of methanogenic pathways are known: CO2 to methane, methanol to methane, and acetate to methane. Methanogens use 2-mercaptoethanesulfonate (CoM; coenzyme M) as the terminal methyl carrier in methanogenesis and have four enzymes for CoM biosynthesis. Coenzyme B-Coenzyme M heterodisulfide reductase (Hdr), requiring for the final reaction steps of methanogenic pathway, is divided into two types: cytoplasmic HdrABC in most methanogens and membrane-bound HdrED in Methanosarcina species. In methanotrophs and methyltrophs methane is oxidized to form formaldehyde, which is at the diverging point for further oxidation to CO2 for energy source and assimilation for biosynthesis. There are three pathways that convert formaldehyde to C2 or C3 compounds: serine pathway, ribulose monophosphate pathway, and xylulose monophosphate pathway. The first two pathways are found in prokaryotes and the third is found in yeast. As a special case of methylotrophs, various amines can be used as carbon sources in trimethylamine metabolism.
